Pathway: Glycerophospholipid metabolism - Lotus japonicus
KEGG pathway lja00564
Organism: Lotus japonicus (Eukaryotes > Plants > Eudicots > Pea family)
Derived from the reference map by orthology, which does not show that the pathway is active here.
Class: Metabolism > Lipid metabolism

[Phosphatidylethanolamine (PE) biosynthesis, ethanolamine => PE (module M00092, complete in this genome)]
(1) Ethanolamine => Ethanolamine phosphate. ATP + Ethanolamine <=> ADP + Ethanolamine phosphate (R01468, EC 2.7.1.82). Catalysed by ethanolamine kinase: Lj0g3v0334039.1; choline/ethanolamine kinase: Lj0g3v0290429.1, Lj5g3v1914070.1, Lj3g3v0787230.1, Lj3g3v1855700.1, Lj0g3v0290429.2.
(2) Ethanolamine phosphate => CDP-ethanolamine. CTP + Ethanolamine phosphate <=> Diphosphate + CDP-ethanolamine (R02038, EC 2.7.7.14). Catalysed by ethanolamine-phosphate cytidylyltransferase: Lj1g3v2580590.1, Lj1g3v2580590.2, Lj4g3v3015090.1.
(3) CDP-ethanolamine => Phosphatidylethanolamine. CDP-ethanolamine + 1,2-Diacyl-sn-glycerol <=> CMP + Phosphatidylethanolamine (R02057, EC 2.7.8.1). Catalysed by ethanolaminephosphotransferase: Lj4g3v0149480.2, Lj2g3v1196530.2, Lj2g3v1196530.3.

[Phosphatidylcholine (PC) biosynthesis, choline => PC (module M00090, partly present)]
(1) Choline => Choline phosphate. ATP + Choline <=> ADP + Choline phosphate (R01021, EC 2.7.1.32). Catalysed by choline/ethanolamine kinase: Lj0g3v0290429.1, Lj5g3v1914070.1, Lj3g3v0787230.1, Lj3g3v1855700.1, Lj0g3v0290429.2.
(2) Choline phosphate => CDP-choline. CTP + Choline phosphate <=> Diphosphate + CDP-choline (R01890, EC 2.7.7.15). Catalysed by choline-phosphate cytidylyltransferase: Lj2g3v3341860.1, Lj6g3v1392580.1, Lj6g3v1412690.1.
(3) CDP-choline => Phosphatidylcholine. Reaction R01321. No gene is listed for this step.

[Phosphatidylethanolamine (PE) biosynthesis, PA => PS => PE (module M00093, partly present)]
(1) Phosphatidate => CDP-diacylglycerol. CTP + Phosphatidate <=> Diphosphate + CDP-diacylglycerol (R01799, EC 2.7.7.41). Catalysed by phosphatidate cytidylyltransferase: Lj0g3v0269479.1, Lj0g3v0342209.1.
(2) CDP-diacylglycerol => Phosphatidylserine. Reaction R01800. No gene is listed for this step.
(3) Phosphatidylserine => Phosphatidylethanolamine. Phosphatidylserine <=> Phosphatidylethanolamine + CO2 (R02055, EC 4.1.1.65). Catalysed by phosphatidylserine decarboxylase: Lj2g3v2001390.1, Lj6g3v2220930.1.

[Further reactions]
  Phosphatidyl-N-methylethanolamine => Phosphatidyl-N-dimethylethanolamine. S-Adenosyl-L-methionine + Phosphatidyl-N-methylethanolamine <=> S-Adenosyl-L-homocysteine + Phosphatidyl-N-dimethylethanolamine (R03424, EC 2.1.1.71). Catalysed by phosphatidyl-N-methylethanolamine N-methyltransferase: Lj0g3v0319119.1, Lj0g3v0319129.1.
  Phosphatidyl-N-dimethylethanolamine => Phosphatidylcholine. S-Adenosyl-L-methionine + Phosphatidyl-N-dimethylethanolamine <=> S-Adenosyl-L-homocysteine + Phosphatidylcholine (R01320, EC 2.1.1.71). Catalysed by phosphatidyl-N-methylethanolamine N-methyltransferase: Lj0g3v0319119.1, Lj0g3v0319129.1.
  Phosphatidylcholine => Phosphatidate. Phosphatidylcholine + H2O <=> Phosphatidate + Choline (R01310, EC 3.1.4.4). Catalysed by phospholipase D1/2: Lj0g3v0004479.1, Lj0g3v0060819.1, Lj2g3v1647880.1, Lj2g3v1659550.1, Lj5g3v1500430.1, Lj2g3v2003100.1, Lj3g3v0305820.1, Lj0g3v0335969.1, Lj0g3v0116389.1, Lj0g3v0057229.1, Lj0g3v0255459.1, Lj0g3v0101819.1, Lj1g3v1911660.1, Lj1g3v1911690.1, Lj6g3v1491480.1; phospholipase D3/4: Lj1g3v1815330.1.
  Phosphatidate => 1,2-Diacyl-sn-glycerol. Phosphatidate + H2O <=> 1,2-Diacyl-sn-glycerol + Orthophosphate (R02239, EC 3.1.3.4). Catalysed by phosphatidate phosphatase LPIN: Lj5g3v0615270.1, Lj0g3v0139979.1, Lj1g3v1649060.1, Lj1g3v1649060.2, Lj1g3v2584520.1, Lj1g3v4578510.1; diacylglycerol diphosphate phosphatase / phosphatidate phosphatase: Lj0g3v0261759.1, Lj5g3v2179710.1, Lj1g3v3268810.1, Lj0g3v0261759.2, Lj5g3v2179700.1.
  1,2-Diacyl-sn-glycerol => Phosphatidate. ATP + 1,2-Diacyl-sn-glycerol <=> ADP + Phosphatidate (R02240, EC 2.7.1.107). Catalysed by diacylglycerol kinase (ATP): Lj0g3v0179029.1, Lj0g3v0361119.1, Lj6g3v1050190.1, Lj4g3v1684370.1, Lj4g3v1684370.2, Lj4g3v1684370.3, Lj3g3v2874700.1, Lj3g3v2746120.1, Lj3g3v2768240.1, Lj3g3v2768240.2, Lj4g3v2846140.1.
  Phosphatidylcholine => Choline phosphate + 1,2-Diacyl-sn-glycerol. Phosphatidylcholine + H2O <=> 1,2-Diacyl-sn-glycerol + Choline phosphate (R01312, EC 3.1.4.3). Catalysed by phospholipase C: Lj0g3v0152469.1, Lj0g3v0241399.1, Lj6g3v0964670.1, Lj1g3v1500500.1.
  Phosphatidylcholine => 1-Acyl-sn-glycero-3-phosphocholine. Phosphatidylcholine + H2O <=> 1-Acyl-sn-glycero-3-phosphocholine + Fatty acid (R01315, EC 3.1.1.4). Catalysed by secretory phospholipase A2: Lj2g3v0914160.1, Lj4g3v3015210.1, Lj5g3v0197020.1; TAG lipase / steryl ester hydrolase / phospholipase A2 / LPA acyltransferase: Lj1g3v4202350.1, Lj0g3v0247869.1, Lj0g3v0247879.1, Lj5g3v1806990.1.
  1-Acyl-sn-glycero-3-phosphocholine => Phosphatidylcholine. Acyl-CoA + 1-Acyl-sn-glycero-3-phosphocholine <=> CoA + Phosphatidylcholine (R01318, EC 2.3.1.23). Catalysed by lysophosphatidylcholine acyltransferase / lyso-PAF acetyltransferase: Lj5g3v0090530.1, Lj5g3v2297830.1, Lj5g3v2297830.2, Lj0g3v0333919.1; lysophospholipid acyltransferase: Lj4g3v1335330.1.
  Phosphatidylcholine => 2-Acyl-sn-glycero-3-phosphocholine. Phosphatidylcholine + H2O <=> 2-Acyl-sn-glycero-3-phosphocholine + Fatty acid (R01316, EC 3.1.1.32). Catalysed by phospholipase A1: Lj0g3v0282629.1; phospholipase A1: Lj1g3v2841280.1, Lj4g3v0655910.1.
  sn-Glycero-3-phosphocholine => sn-Glycerol 3-phosphate + Choline. sn-Glycero-3-phosphocholine + H2O <=> Choline + sn-Glycerol 3-phosphate (R01030, EC 3.1.4.46). Catalysed by glycerophosphodiester phosphodiesterase: Lj1g3v3892190.1.
  sn-Glycerol 3-phosphate <=> Glycerone phosphate. sn-Glycerol 3-phosphate + NAD+ <=> Glycerone phosphate + NADH + H+ (R00842, EC 1.1.1.8). Catalysed by glycerol-3-phosphate dehydrogenase (NAD+): Lj0g3v0181499.1, Lj0g3v0339029.1, Lj0g3v0274139.1, Lj0g3v0274139.2, Lj1g3v4226900.1.
  1-Acyl-sn-glycerol 3-phosphate => Phosphatidate. Phosphatidate + CoA <=> 1-Acyl-sn-glycerol 3-phosphate + Acyl-CoA (R02241, EC 2.3.1.51). Catalysed by 1-acyl-sn-glycerol-3-phosphate acyltransferase: Lj6g3v1077830.1, Lj6g3v1077830.2; lysocardiolipin and lysophospholipid acyltransferase: Lj5g3v0085070.1, Lj5g3v0085070.2, Lj3g3v3338310.1; lysophospholipid acyltransferase: Lj4g3v1335330.1; lysophosphatidic acid acyltransferase / lysophosphatidylinositol acyltransferase: Lj3g3v1694670.1, Lj1g3v4288720.1; TAG lipase / steryl ester hydrolase / phospholipase A2 / LPA acyltransferase: Lj1g3v4202350.1, Lj0g3v0247869.1, Lj0g3v0247879.1, Lj5g3v1806990.1.
  sn-Glycerol 3-phosphate => 1-Acyl-sn-glycerol 3-phosphate. sn-Glycerol 3-phosphate + Acyl-CoA <=> 1-Acyl-sn-glycerol 3-phosphate + CoA (R00851, EC 2.3.1.15). Catalysed by glycerol-3-phosphate O-acyltransferase: Lj0g3v0326089.1; glycerol-3-phosphate O-acyltransferase 3/4: Lj6g3v1971240.1; glycerol-3-phosphate acyltransferase: Lj0g3v0047509.1, Lj6g3v0920880.1, Lj6g3v0920880.2, Lj6g3v0920870.1, Lj0g3v0189079.1, Lj1g3v2301880.1, Lj2g3v2612020.1, Lj1g3v4834040.1, Lj1g3v4835150.1, Lj2g3v3106320.1, Lj0g3v0263249.1, Lj0g3v0263249.2, Lj5g3v1585220.1.
  CDP-glycerol => sn-Glycerol 3-phosphate. CDP-glycerol + H2O <=> CMP + sn-Glycerol 3-phosphate (R00855, EC 3.6.1.16). Catalysed by manganese-dependent ADP-ribose/CDP-alcohol diphosphatase: Lj0g3v0335139.2, Lj0g3v0335139.1.
  Acyl-CoA + sn-Glycerol 3-phosphate => 2-Acyl-sn-glycerol 3-phosphate. sn-Glycerol 3-phosphate + Acyl-CoA <=> 2-Acyl-sn-glycerol 3-phosphate + CoA (R06872, EC 2.3.1.198). Catalysed by glycerol-3-phosphate acyltransferase: Lj0g3v0047509.1, Lj6g3v0920880.1, Lj6g3v0920880.2, Lj6g3v0920870.1, Lj0g3v0189079.1, Lj1g3v2301880.1, Lj2g3v2612020.1, Lj1g3v4834040.1, Lj1g3v4835150.1, Lj2g3v3106320.1, Lj0g3v0263249.1, Lj0g3v0263249.2, Lj5g3v1585220.1.
  Phosphatidylserine => 2-Acyl-sn-glycero-3-phosphoserine. Phosphatidylserine + H2O <=> 2-Acyl-sn-glycero-3-phosphoserine + Fatty acid (R04034, EC 3.1.1.32). Catalysed by phospholipase A1: Lj0g3v0282629.1; phospholipase A1: Lj1g3v2841280.1, Lj4g3v0655910.1.
  2-Acyl-sn-glycero-3-phosphocholine => sn-Glycero-3-phosphocholine. 2-Acyl-sn-glycero-3-phosphocholine + H2O <=> sn-Glycero-3-phosphocholine + Fatty acid (R02747, EC 3.1.1.5). Catalysed by lysophospholipase II: Lj0g3v0014819.1, Lj0g3v0014819.2, Lj3g3v0115930.1, Lj3g3v0115930.2, Lj3g3v0115930.3, Lj0g3v0337639.1, Lj0g3v0337639.2, Lj3g3v2225760.1.
  Phosphatidylethanolamine => Phosphatidate. Phosphatidylethanolamine + H2O <=> Ethanolamine + Phosphatidate (R02051, EC 3.1.4.4). Catalysed by phospholipase D1/2: Lj0g3v0004479.1, Lj0g3v0060819.1, Lj2g3v1647880.1, Lj2g3v1659550.1, Lj5g3v1500430.1, Lj2g3v2003100.1, Lj3g3v0305820.1, Lj0g3v0335969.1, Lj0g3v0116389.1, Lj0g3v0057229.1, Lj0g3v0255459.1, Lj0g3v0101819.1, Lj1g3v1911660.1, Lj1g3v1911690.1, Lj6g3v1491480.1; phospholipase D3/4: Lj1g3v1815330.1.
  Phosphatidylethanolamine => Ethanolamine phosphate + 1,2-Diacyl-sn-glycerol. Phosphatidylethanolamine + H2O <=> 1,2-Diacyl-sn-glycerol + Ethanolamine phosphate (R02052, EC 3.1.4.3). Catalysed by phospholipase C: Lj0g3v0152469.1, Lj0g3v0241399.1, Lj6g3v0964670.1, Lj1g3v1500500.1.
  Ethanolamine phosphate => N-Methylethanolamine phosphate. S-Adenosyl-L-methionine + Ethanolamine phosphate <=> S-Adenosyl-L-homocysteine + N-Methylethanolamine phosphate (R02037, EC 2.1.1.103). Catalysed by phosphoethanolamine N-methyltransferase: Lj2g3v0663760.1.
  N-Methylethanolamine phosphate => Phosphodimethylethanolamine. S-Adenosyl-L-methionine + N-Methylethanolamine phosphate <=> S-Adenosyl-L-homocysteine + Phosphodimethylethanolamine (R06868, EC 2.1.1.103). Catalysed by phosphoethanolamine N-methyltransferase: Lj2g3v0663760.1.
  Phosphodimethylethanolamine => Choline phosphate. S-Adenosyl-L-methionine + Phosphodimethylethanolamine <=> S-Adenosyl-L-homocysteine + Choline phosphate (R06869, EC 2.1.1.103). Catalysed by phosphoethanolamine N-methyltransferase: Lj2g3v0663760.1.
  Phosphatidylethanolamine => 1-Acyl-sn-glycero-3-phosphoethanolamine. Phosphatidylethanolamine + H2O <=> 1-Acyl-sn-glycero-3-phosphoethanolamine + Fatty acid (R02053, EC 3.1.1.4). Catalysed by secretory phospholipase A2: Lj2g3v0914160.1, Lj4g3v3015210.1, Lj5g3v0197020.1; TAG lipase / steryl ester hydrolase / phospholipase A2 / LPA acyltransferase: Lj1g3v4202350.1, Lj0g3v0247869.1, Lj0g3v0247879.1, Lj5g3v1806990.1.
  sn-Glycero-3-phosphoethanolamine => Ethanolamine + sn-Glycerol 3-phosphate. sn-Glycero-3-phosphoethanolamine + H2O <=> Ethanolamine + sn-Glycerol 3-phosphate (R01470, EC 3.1.4.46). Catalysed by glycerophosphodiester phosphodiesterase: Lj1g3v3892190.1.
  1-Acyl-sn-glycero-3-phosphoethanolamine => Phosphatidylethanolamine. Phosphatidylethanolamine + CoA <=> 1-Acyl-sn-glycero-3-phosphoethanolamine + Acyl-CoA (R04480, EC 2.3.1.23). Catalysed by lysophospholipid acyltransferase: Lj4g3v1335330.1.
  Phosphatidylethanolamine => 2-Acyl-sn-glycero-3-phosphoethanolamine. Phosphatidylethanolamine + H2O <=> 2-Acyl-sn-glycero-3-phosphoethanolamine + Fatty acid (R02054, EC 3.1.1.32). Catalysed by phospholipase A1: Lj0g3v0282629.1; phospholipase A1: Lj1g3v2841280.1, Lj4g3v0655910.1.
  2-Acyl-sn-glycero-3-phosphoethanolamine => sn-Glycero-3-phosphoethanolamine. 2-Acyl-sn-glycero-3-phosphoethanolamine + H2O <=> Fatty acid + sn-Glycero-3-phosphoethanolamine (R03417, EC 3.1.1.5). Catalysed by lysophospholipase II: Lj0g3v0014819.1, Lj0g3v0014819.2, Lj3g3v0115930.1, Lj3g3v0115930.2, Lj3g3v0115930.3, Lj0g3v0337639.1, Lj0g3v0337639.2, Lj3g3v2225760.1.
  Phosphatidylethanolamine => Phosphatidylserine. Phosphatidylethanolamine + L-Serine <=> Phosphatidylserine + Ethanolamine (R07376, EC 2.7.8.29). Catalysed by phosphatidylserine synthase 2: Lj5g3v2169530.1, Lj5g3v2169530.2, Lj5g3v2169530.3.
  CDP-diacylglycerol => Phosphatidylglycerophosphate. CDP-diacylglycerol + sn-Glycerol 3-phosphate <=> CMP + Phosphatidylglycerophosphate (R01801, EC 2.7.8.5). Catalysed by CDP-diacylglycerol---glycerol-3-phosphate 3-phosphatidyltransferase: Lj5g3v2293640.1, Lj3g3v2905130.1.
  Phosphatidylglycerophosphate => Phosphatidylglycerol. Phosphatidylglycerophosphate + H2O <=> Phosphatidylglycerol + Orthophosphate (R02029, EC 3.1.3.27). Catalysed by phosphatidylglycerophosphatase: Lj0g3v0251799.1, Lj0g3v0251799.2, Lj0g3v0251799.3.
  Phosphatidylglycerol => 1,2-Diacyl-sn-glycerol + 1,2-Diacyl-sn-glycerol. Phosphatidylglycerol + H2O <=> 1,2-Diacyl-sn-glycerol + sn-Glycerol 3-phosphate (R02027, EC 3.1.4.3). Catalysed by phospholipase C: Lj0g3v0152469.1, Lj0g3v0241399.1, Lj6g3v0964670.1, Lj1g3v1500500.1.
  CDP-diacylglycerol + Phosphatidylglycerol => Cardiolipin. Phosphatidylglycerol + CDP-diacylglycerol <=> Cardiolipin + CMP (R02030, EC 2.7.8.41). Catalysed by cardiolipin synthase (CMP-forming): Lj6g3v1879880.1, Lj6g3v1879880.2.
  Monolysocardiolipin => Cardiolipin. Acyl-CoA + Monolysocardiolipin <=> CoA + Cardiolipin (R09037, EC 2.3.1.-). Catalysed by monolysocardiolipin acyltransferase: Lj0g3v0252219.1, Lj0g3v0252219.2, Lj1g3v4919800.1; lysocardiolipin and lysophospholipid acyltransferase: Lj5g3v0085070.1, Lj5g3v0085070.2, Lj3g3v3338310.1.
  CDP-diacylglycerol => 1-Phosphatidyl-D-myo-inositol. CDP-diacylglycerol + myo-Inositol <=> CMP + 1-Phosphatidyl-D-myo-inositol (R01802, EC 2.7.8.11). Catalysed by CDP-diacylglycerol--inositol 3-phosphatidyltransferase: Lj3g3v3410080.1.
  1-Acylglycerophosphoinositol => 1-Phosphatidyl-D-myo-inositol. Acyl-CoA + 1-Acylglycerophosphoinositol <=> CoA + 1-Phosphatidyl-D-myo-inositol (R09034, EC 2.3.1.-). Catalysed by lysocardiolipin and lysophospholipid acyltransferase: Lj5g3v0085070.1, Lj5g3v0085070.2, Lj3g3v3338310.1; lysophospholipid acyltransferase: Lj4g3v1335330.1; lysophosphatidic acid acyltransferase / lysophosphatidylinositol acyltransferase: Lj3g3v1694670.1, Lj1g3v4288720.1.
  1-Acyl-sn-glycero-3-phosphoserine => Phosphatidylserine. Acyl-CoA + 1-Acyl-sn-glycero-3-phosphoserine <=> CoA + Phosphatidylserine (R09035, EC 2.3.1.-). Catalysed by lysophospholipid acyltransferase: Lj4g3v1335330.1.
  1-Acyl-sn-glycero-3-phosphoglycerol => Phosphatidylglycerol. Acyl-CoA + 1-Acyl-sn-glycero-3-phosphoglycerol <=> CoA + Phosphatidylglycerol (R09036, EC 2.3.1.-). Catalysed by lysophosphatidylcholine acyltransferase / lyso-PAF acetyltransferase: Lj5g3v0090530.1, Lj5g3v2297830.1, Lj5g3v2297830.2, Lj0g3v0333919.1; lysocardiolipin and lysophospholipid acyltransferase: Lj5g3v0085070.1, Lj5g3v0085070.2, Lj3g3v3338310.1; lysophospholipid acyltransferase: Lj4g3v1335330.1.
  L-Serine => Ethanolamine. L-Serine <=> Ethanolamine + CO2 (R12757, EC 4.1.1.-). Catalysed by serine decarboxylase: Lj0g3v0308209.1, Lj0g3v0308209.2, Lj0g3v0308209.3, Lj0g3v0315589.1, Lj4g3v0461370.1, Lj3g3v0116140.1, Lj0g3v0084619.1, Lj6g3v2222040.1, Lj0g3v0209699.1, Lj6g3v1078040.1, Lj6g3v1078040.2, Lj6g3v1078040.3.

[Modules complete in this genome]
  Phosphatidylethanolamine (PE) biosynthesis, ethanolamine => PE (M00092)
